Tricarboxylic acid cycle in Levilactobacillus suantsaiihabitans

Class: Carbohydrate metabolism. Proteins placed by automatic annotation (unreviewed entries).

Sub-pathway: (S)-malate from fumarate
Step 1 of 1: fumarate hydratase (EC 4.2.1.2). Genes: fumC (EGT51_03370, A0A4Z0JCQ0)
  (S)-malate = fumarate + H2O [RHEA:12460]
